Mismatch repair - Sulfobacillus thermotolerans
KEGG pathway sthr03430
Organism: Sulfobacillus thermotolerans (Prokaryotes > Bacteria > Clostridia > Sulfobacillus)
Genes are placed on KEGG's reference pathway by orthology. The organism may not use every step.
Class: Genetic Information Processing > Replication and repair

Genes
  BXT84_07320: DNA mismatch repair protein MutS [K03555]
  BXT84_10170: hypothetical protein [K07456]
  BXT84_07325: hypothetical protein [K03572]
  BXT84_08720: ATP-dependent DNA helicase PcrA [K03657; EC 5.6.2.4]
  BXT84_05850: exodeoxyribonuclease VII large subunit [K03601; EC 3.1.11.6]
  BXT84_05855: exodeoxyribonuclease VII small subunit [K03602; EC 3.1.11.6]
  BXT84_05505: single-stranded-DNA-specific exonuclease RecJ [K07462; EC 3.1.-.-]
  BXT84_00345: single-stranded DNA-binding protein [K03111]
  BXT84_11235: hypothetical protein [K02337; EC 2.7.7.7]
  BXT84_06885: DNA polymerase III subunit alpha [K03763; EC 2.7.7.7]
  BXT84_00245: DNA polymerase III subunit beta [K02338; EC 2.7.7.7]
  BXT84_01080: hypothetical protein [K02343; EC 2.7.7.7]
  BXT84_03850: DNA polymerase III subunit delta [K02340; EC 2.7.7.7]
  BXT84_01420: hypothetical protein [K02341; EC 2.7.7.7]
  BXT84_08725: DNA ligase (NAD(+)) LigA [K01972; EC 6.5.1.2]
  BXT84_00135: DNA methyltransferase [K06223; EC 2.1.1.72]
  BXT84_00650: DNA methyltransferase [K06223; EC 2.1.1.72]
